D-alanine biosynthesis in Fructobacillus pseudoficulneus

Class: Amino-acid biosynthesis. Proteins placed by automatic annotation (unreviewed entries).

Sub-pathway: D-alanine from L-alanine
Step 1 of 1: alanine racemase (EC 5.1.1.1). Genes: alr1 (FPFC_021060, A0A3F3H261), FPFC_041110 (A0A3F3H405)
  L-alanine = D-alanine [RHEA:20249]
